AGORA2 Enterobacter cloacae ERR2221157: Thiamine metabolism
Organism: Enterobacter cloacae ERR2221157
8 reactions and 9 genes.

- 5-amino-1-(5-phospho-D-ribosyl)imidazole + H2O -> 4-Amino-5-hydroxymethyl-2-methylpyrimidine + glycolaldehyde + 0.5 O2 + phosphate in the cytosol. 4-amino-5-hydroxymethyl-2-methylpyrimidine synthetase, encoded by ERR2221157.contigs.RAST.CDS.515. MetaNetX MNXR80464.
- 4-Amino-5-hydroxymethyl-2-methylpyrimidine + ATP -> 4-Amino-2-methyl-5-phosphomethylpyrimidine + ADP + H+ in the cytosol. hydroxymethylpyrimidine kinase (ATP) (EC 2.7.1.49), encoded by ERR2221157.contigs.RAST.CDS.1769. MetaNetX MNXR2985.
- 4-Amino-2-methyl-5-phosphomethylpyrimidine + ATP -> 2-Methyl-4-amino-5-hydroxymethylpyrimidine diphosphate + ADP in the cytosol. phosphomethylpyrimidine kinase (EC 2.7.4.7), encoded by ERR2221157.contigs.RAST.CDS.1769. MetaNetX MNXR69768.
- 2-Methyl-4-amino-5-hydroxymethylpyrimidine diphosphate + 4-Methyl-5-(2-phosphoethyl)-thiazole + H+ -> Diphosphate + Thiamin monophosphate in the cytosol. thiamine-phosphate diphosphorylase (EC 2.5.1.3), encoded by ERR2221157.contigs.RAST.CDS.514. MetaNetX MNXR55960.
- ATP + Thiamin monophosphate -> ADP + Thiamine diphosphate in the cytosol. thiamine-phosphate kinase (EC 2.7.4.16), encoded by ERR2221157.contigs.RAST.CDS.3660.
- 4-Methyl-5-(2-hydroxyethyl)-thiazole + ATP -> 4-Methyl-5-(2-phosphoethyl)-thiazole + ADP + H+ in the cytosol. hydroxyethylthiazole kinase (EC 2.7.1.50), encoded by ERR2221157.contigs.RAST.CDS.1768. MetaNetX MNXR2946.
- ATP + L-cysteine + 1-deoxy-D-xylulose 5-phosphate + L-tyrosine -> 4-Hydroxy-benzyl alcohol + 4-Methyl-5-(2-phosphoethyl)-thiazole + L-alanine + AMP + CO2 + H2O + H+ + Diphosphate in the cytosol. thiazole phosphate synthesis, encoded by ERR2221157.contigs.RAST.CDS.513 and ERR2221157.contigs.RAST.CDS.511 and unknown gene and ERR2221157.contigs.RAST.CDS.512 and unknown genes. MetaNetX MNXR69971.
- ATP + Thiamin -> ADP + H+ + Thiamin monophosphate in the cytosol. thiamine kinase (EC 2.7.1.89), encoded by ERR2221157.contigs.RAST.CDS.2099.